One subsystem of EMBL GEMs Streptomonospora alba YIM 90003, a genome-scale metabolic model of Streptomonospora alba YIM 90003: 114 reactions and 110 genes.
The model file names no subsystems; reactions are grouped by the subsystem or pathway that their identifiers have in BiGG, VMH, KEGG or MetaCyc, so a group may be only a fragment of its pathway.

1. 4-aminobenzoate synthase, EC 4.1.3.38
   4-amino-4-deoxychorismate -> 4-Aminobenzoate + H+ + Pyruvate  (cytosol)
   Genes: WP_040275638.1

2. Dihydropteroate synthase, EC 2.5.1.15
   4-Aminobenzoate + 6-hydroxymethyl-dihydropterin pyrophosphate -> Dihydropteroate + Diphosphate  (cytosol)
   Genes: WP_040272905.1 or WP_040275358.1

3. Dihydrofolate synthase, EC 6.3.2.17
   ATP + Dihydropteroate + L-Glutamate -> ADP + 7,8-Dihydrofolate + H+ + Phosphate  (cytosol)
   Genes: WP_040274102.1 or WP_040275518.1

4. Dihydrofolate reductase, EC 1.5.1.3
   7,8-Dihydrofolate + H+ + NADPH <-> NADP+ + 5,6,7,8-Tetrahydrofolate  (cytosol)

5. 1-deoxy-D-xylulose 5-phosphate synthase, EC 2.2.1.7
   Glyceraldehyde 3-phosphate + H+ + Pyruvate -> CO2 + 1-deoxy-D-xylulose 5-phosphate  (cytosol)
   Genes: WP_040270347.1

6. 1-deoxy-D-xylulose reductoisomerase, EC 1.1.1.267
   1-deoxy-D-xylulose 5-phosphate + H+ + NADPH -> 2-C-methyl-D-erythritol 4-phosphate + NADP+  (cytosol)
   Genes: WP_084723190.1

7. 2-C-methyl-D-erythritol 4-phosphate cytidylyltransferase, EC 2.7.7.60
   2-C-methyl-D-erythritol 4-phosphate + CTP + H+ -> 4-(cytidine 5'-diphospho)-2-C-methyl-D-erythritol + Diphosphate  (cytosol)
   Genes: WP_052810113.1

8. 4-(cytidine 5'-diphospho)-2-C-methyl-D-erythritol kinase, EC 2.7.1.148
   4-(cytidine 5'-diphospho)-2-C-methyl-D-erythritol + ATP -> 2-phospho-4-(cytidine 5'-diphospho)-2-C-methyl-D-erythritol + ADP + H+  (cytosol)
   Genes: WP_084722766.1

9. 2-C-methyl-D-erythritol 2,4-cyclodiphosphate synthase, EC 4.6.1.12
   2-phospho-4-(cytidine 5'-diphospho)-2-C-methyl-D-erythritol -> 2-C-methyl-D-erythritol 2,4-cyclodiphosphate + CMP  (cytosol)
   Genes: WP_040276619.1

10. 2C-methyl-D-erythritol 2,4 cyclodiphosphate dehydratase
   2-C-methyl-D-erythritol 2,4-cyclodiphosphate + NADH -> 1-hydroxy-2-methyl-2-(E)-butenyl 4-diphosphate + H2O + NAD+  (cytosol)
   Genes: WP_040273977.1

11. 1-hydroxy-2-methyl-2-(E)-butenyl 4-diphosphate reductase (dmpp), EC 1.17.1.2
   H+ + 1-hydroxy-2-methyl-2-(E)-butenyl 4-diphosphate + NADH -> Dimethylallyl diphosphate + H2O + NAD+  (cytosol)
   Genes: WP_040270409.1 or WP_040275750.1

12. Dimethylallyltranstransferase, EC 2.5.1.1
   Dimethylallyl diphosphate + Isopentenyl diphosphate -> Geranyl diphosphate + Diphosphate  (cytosol)
   Genes: WP_040270395.1 or WP_040273677.1 or WP_040275008.1 or WP_052809338.1 or WP_084722891.1

13. Geranyltranstransferase, EC 2.5.1.10
   Geranyl diphosphate + Isopentenyl diphosphate -> Farnesyl diphosphate + Diphosphate  (cytosol)
   Genes: WP_040270395.1 or WP_040271133.1 or WP_040273677.1 or WP_040275008.1 or WP_040276148.1 or WP_084722891.1

14. Octaprenyl pyrophosphate synthase, EC 2.5.1.90
   Farnesyl diphosphate + 5 Isopentenyl diphosphate -> All-trans-Octaprenyl diphosphate + 5 Diphosphate  (cytosol)
   Genes: WP_040273677.1 or WP_040275008.1

15. 1,4-dihydroxy-2-naphthoate octaprenyltransferase
   1,4-Dihydroxy-2-naphthoate + All-trans-Octaprenyl diphosphate -> 2-Demethylmenaquinone 8 + CO2 + H+ + Diphosphate  (cytosol)
   Genes: WP_040270568.1

16. S-adenosylmethione:2-demethylmenaquinone methyltransferase
   2-Demethylmenaquinone 8 + S-Adenosyl-L-methionine -> S-Adenosyl-L-homocysteine + H+ + Menaquinone 8  (cytosol)
   Genes: WP_040271986.1 or WP_084723332.1

17. L-aspartate oxidase
   L-Aspartate + Menaquinone 8 -> H+ + Iminoaspartate + Menaquinol 8  (cytosol)
   Genes: WP_040275408.1

18. Quinolinate synthase, EC 2.5.1.72
   Dihydroxyacetone phosphate + Iminoaspartate -> 2 H2O + Phosphate + Quinolinate  (cytosol)
   Genes: WP_040270866.1

19. Nicotinate-nucleotide diphosphorylase (carboxylating), EC 2.4.2.19
   2 H+ + 5-Phospho-alpha-D-ribose 1-diphosphate + Quinolinate -> CO2 + Nicotinate D-ribonucleotide + Diphosphate  (cytosol)

20. Isopentenyl-diphosphate D-isomerase, EC 5.3.3.2
   Isopentenyl diphosphate <-> Dimethylallyl diphosphate  (cytosol)
   Genes: WP_052809766.1 or WP_052809949.1

21. 1-hydroxy-2-methyl-2-(E)-butenyl 4-diphosphate reductase (ipdp), EC 1.17.1.2
   H+ + 1-hydroxy-2-methyl-2-(E)-butenyl 4-diphosphate + NADH -> H2O + Isopentenyl diphosphate + NAD+  (cytosol)
   Genes: WP_040270156.1 or WP_040270409.1 or WP_040275750.1

22. Pyridoxine 5'-phosphate synthase
   1-deoxy-D-xylulose 5-phosphate + NAD+ + O-Phospho-4-hydroxy-L-threonine -> CO2 + H+ + 2 H2O + NADH + Pyridoxine 5'-phosphate + Phosphate  (cytosol)
   Genes: WP_052809305.1

23. Pyridoxine 5'-phosphate oxidase, EC 1.4.3.5
   O2 + Pyridoxine 5'-phosphate -> Hydrogen peroxide + Pyridoxal 5'-phosphate  (cytosol)
   Genes: WP_040269940.1 or WP_084723246.1

24. D-alanine transaminase
   D-Alanine + Pyridoxal 5'-phosphate -> Pyridoxamine 5'-phosphate + Pyruvate  (cytosol)

25. Hypothetical enyme, EC 3.1.3.74
   H2O + Pyridoxamine 5'-phosphate -> Phosphate + Pyridoxamine  (cytosol)
   Genes: WP_052809694.1

26. Pyridoxamine 5'-phosphate oxidase, EC 1.4.3.5
   H2O + O2 + Pyridoxamine 5'-phosphate -> Hydrogen peroxide + Ammonium + Pyridoxal 5'-phosphate  (cytosol)
   Genes: WP_040269940.1

27. Alanine transaminase
   L-Alanine + Pyridoxal 5'-phosphate -> Pyridoxamine 5'-phosphate + Pyruvate  (cytosol)

28. Pyridoxal 5-phosphate phosphatase, EC 3.1.3.74
   H2O + Pyridoxal 5'-phosphate -> Phosphate + Pyridoxal  (cytosol)
   Genes: WP_052809694.1

29. Pyridoxal kinase, EC 2.7.1.35
   ATP + Pyridoxal -> ADP + H+ + Pyridoxal 5'-phosphate  (cytosol)

30. Pyridoxine 5-phosphate phosphatase, EC 3.1.3.74
   H2O + Pyridoxine 5'-phosphate -> Phosphate + Pyridoxine  (cytosol)
   Genes: WP_052809694.1

31. Thiazole phosphate synthesis
   ATP + L-Cysteine + 1-deoxy-D-xylulose 5-phosphate + L-Tyrosine -> 4-Methyl-5-(2-phosphoethyl)-thiazole + L-Alanine + AMP + CO2 + H+ + H2O + Diphosphate + 4-Hydroxy-benzyl alcohol  (cytosol)
   Genes: WP_052809720.1 or WP_084723115.1

32. Thiamine-phosphate diphosphorylase, EC 2.5.1.3
   2-Methyl-4-amino-5-hydroxymethylpyrimidine diphosphate + 4-Methyl-5-(2-phosphoethyl)-thiazole + H+ -> Diphosphate + Thiamin monophosphate  (cytosol)
   Genes: WP_040273050.1

33. Thiamine-phosphate kinase, EC 2.7.4.16
   ATP + Thiamin monophosphate -> ADP + Thiamine diphosphate  (cytosol)
   Genes: WP_040274722.1

34. 2-oxoglutarate decarboxylase, EC 4.1.1.71
   2-Oxoglutarate + H+ + Thiamine diphosphate -> CO2 + Succinate semialdehyde-thiamin diphosphate anion  (cytosol)
   Genes: WP_040276500.1

35. 2-succinyl-6-hydroxy-2,4-cyclohexadiene 1-carboxylate synthase
   Isochorismate + Succinate semialdehyde-thiamin diphosphate anion -> 2-Succinyl-6-hydroxy-2,4-cyclohexadiene-1-carboxylate + Pyruvate + Thiamine diphosphate  (cytosol)
   Genes: WP_040276500.1

36. O-succinylbenzoate-CoA synthase, EC 4.2.1.113
   2-Succinyl-6-hydroxy-2,4-cyclohexadiene-1-carboxylate -> H2O + O-Succinylbenzoate  (cytosol)
   Genes: WP_040276344.1 or WP_040276501.1

37. O-succinylbenzoate-CoA ligase, EC 6.2.1.26
   ATP + CoA + O-Succinylbenzoate -> AMP + Diphosphate + O-Succinylbenzoyl-CoA  (cytosol)
   Genes: WP_040276517.1

38. Naphthoate synthase, EC 4.1.3.36
   O-Succinylbenzoyl-CoA -> CoA + 1,4-Dihydroxy-2-naphthoate  (cytosol)
   Genes: WP_040276502.1

39. S-adenosylmethione:2-demthylmenaquinole methyltransferase (menaquinone 8), EC 2.1.1.163
   2-Demethylmenaquinol 8 + S-Adenosyl-L-methionine -> S-Adenosyl-L-homocysteine + H+ + Menaquinol 8  (cytosol)
   Genes: WP_040271131.1 or WP_084723332.1

40. 5-amino-6-(5-phosphoribosylamino)uracil reductase, EC 1.1.1.193
   5-Amino-6-(5'-phosphoribosylamino)uracil + H+ + NADPH -> 5-Amino-6-(5'-phosphoribitylamino)uracil + NADP+  (cytosol)
   Genes: WP_040270280.1

41. Pyrimidine phosphatase, EC 3.1.3.-
   5-Amino-6-(5'-phosphoribitylamino)uracil + H2O -> 4-(1-D-Ribitylamino)-5-aminouracil + Phosphate  (cytosol)

42. Riboflavin synthase, EC 2.5.1.78
   4-(1-D-Ribitylamino)-5-aminouracil + 3,4-dihydroxy-2-butanone 4-phosphate -> 6,7-Dimethyl-8-(1-D-ribityl)lumazine + 2 H2O + Phosphate  (cytosol)
   Genes: WP_040273319.1 and WP_040273323.1

43. Riboflavin synthase, EC 2.5.1.9
   2 6,7-Dimethyl-8-(1-D-ribityl)lumazine -> 4-(1-D-Ribitylamino)-5-aminouracil + Riboflavin  (cytosol)
   Genes: WP_040273319.1 and WP_040273323.1

44. Riboflavin kinase, EC 2.7.1.26
   ATP + Riboflavin -> ADP + FMN + H+  (cytosol)
   Genes: WP_040274065.1 or WP_084723362.1

45. FMN adenylyltransferase, EC 2.7.7.2
   ATP + FMN + H+ -> FAD + Diphosphate  (cytosol)
   Genes: WP_040274065.1

46. FMN reductase, EC 1.5.1.42
   FMN + H+ + NADH -> Reduced FMN + NAD+  (cytosol)
   Genes: WP_040271247.1 or WP_040271617.1

47. FMN reductase, EC 1.5.1.39
   FMN + H+ + NADPH -> Reduced FMN + NADP+  (cytosol)
   Genes: WP_040271617.1

48. Aspartate 1-decarboxylase, EC 4.1.1.15
   L-Aspartate + H+ -> Beta-Alanine + CO2  (cytosol)
   Genes: WP_040276417.1

49. Pantothenate synthase, EC 6.3.2.1
   Beta-Alanine + ATP + (R)-Pantoate -> AMP + H+ + (R)-Pantothenate + Diphosphate  (cytosol)
   Genes: WP_040275348.1

50. Pantothenate kinase, EC 2.7.1.33
   ATP + (R)-Pantothenate -> D-4'-Phosphopantothenate + ADP + H+  (cytosol)
   Genes: WP_040275346.1 or WP_084723284.1

51. Phosphopantothenate-cysteine ligase, EC 6.3.2.5
   D-4'-Phosphopantothenate + CTP + L-Cysteine -> N-((R)-4-Phosphopantothenoyl)-L-cysteine + CMP + H+ + Diphosphate  (cytosol)
   Genes: WP_084723141.1

52. Phosphopantothenoylcysteine decarboxylase, EC 4.1.1.36
   N-((R)-4-Phosphopantothenoyl)-L-cysteine + H+ -> CO2 + Pantetheine 4'-phosphate  (cytosol)
   Genes: WP_084723141.1

53. Pantetheine-phosphate adenylyltransferase, EC 2.7.7.3
   ATP + H+ + Pantetheine 4'-phosphate -> Dephospho-CoA + Diphosphate  (cytosol)
   Genes: WP_040274730.1

54. Dephospho-CoA kinase, EC 2.7.1.24
   ATP + Dephospho-CoA -> ADP + CoA + H+  (cytosol)
   Genes: WP_040275790.1

55. L-aspartate oxidase
   L-Aspartate + Ubiquinone-8 -> H+ + Iminoaspartate + Ubiquinol-8  (cytosol)
   Genes: WP_040275408.1

56. L-aspartate oxidase, EC 1.5.99
   L-Aspartate + Fumarate -> H+ + Iminoaspartate + Succinate  (cytosol)
   Genes: WP_040275408.1

57. L-aspartate oxidase, EC 1.4.3.16
   L-Aspartate + O2 -> H+ + Hydrogen peroxide + Iminoaspartate  (cytosol)
   Genes: WP_040275408.1

58. Biotin synthase, EC 2.8.1.6
   Dethiobiotin + 2 Sulfur <-> Biotin + Hydrogen sulfide  (cytosol)
   Genes: WP_052809802.1

59. Cobinamide adenyltransferase, EC 2.5.1.17
   ATP + Cobinamide + H+ <-> Adenosyl cobinamide + Inorganic triphosphate  (cytosol)
   Genes: WP_040276259.1

60. Cob(I)alamin adenosyltransferase, EC 2.5.1.17
   ATP + Cob(I)alamin + H+ <-> Adenosylcobalamin + Inorganic triphosphate  (cytosol)
   Genes: WP_040276259.1

61. Cobinamide adenyltransferase
   ATP + Cobinamide + H2O -> Adenosyl cobinamide + Phosphate + Diphosphate  (cytosol)

62. Cob(I)alamin adenosyltransferase, EC 2.5.1.17
   ATP + Cob(I)alamin + H2O -> Adenosylcobalamin + Phosphate + Diphosphate  (cytosol)

63. 3,4-Dihydroxy-2-butanone-4-phosphate synthase, EC 4.1.99.12
   D-Ribulose 5-phosphate -> 3,4-dihydroxy-2-butanone 4-phosphate + Formate + H+  (cytosol)

64. Erythrose 4-phosphate dehydrogenase, EC 1.2.1.72
   D-Erythrose 4-phosphate + H2O + NAD+ <-> 4-Phospho-D-erythronate + 2 H+ + NADH  (cytosol)

65. Erythronate 4-phosphate (4per) dehydrogenase, EC 1.1.1.290
   4-Phospho-D-erythronate + NAD+ <-> H+ + NADH + 2-Oxo-3-hydroxy-4-phosphobutanoate  (cytosol)

66. O-Phospho-4-hydroxy-L-threonine:2-oxoglutarate aminotransferase, EC 2.6.1.52
   L-Glutamate + 2-Oxo-3-hydroxy-4-phosphobutanoate <-> 2-Oxoglutarate + O-Phospho-4-hydroxy-L-threonine  (cytosol)
   Genes: WP_040269949.1

67. 4-Hydroxy-L-threonine synthase, EC 4.2.3.1
   H2O + O-Phospho-4-hydroxy-L-threonine -> 4-Hydroxy-L-threonine + Phosphate  (cytosol)
   Genes: WP_040275864.1

68. 4-Hydroxy-L-threonine kinase, EC 2.7.1
   4-Hydroxy-L-threonine + ATP -> ADP + H+ + O-Phospho-4-hydroxy-L-threonine  (cytosol)

69. FAD reductase, EC 1.5.1.45
   FAD + H+ + NADH -> FADH2 + NAD+  (cytosol)
   Genes: WP_084722815.1

70. Gamma-glutamylcysteine synthetase, EC 6.3.2.2
   ATP + L-Cysteine + L-Glutamate -> ADP + Gamma-L-Glutamyl-L-cysteine + H+ + Phosphate  (cytosol)
   Genes: WP_040270573.1

71. Glutathione synthetase, EC 6.3.2.3
   ATP + Gamma-L-Glutamyl-L-cysteine + Glycine -> ADP + Reduced glutathione + H+ + Phosphate  (cytosol)

72. GTP cyclohydrolase I, EC 3.5.4.16
   GTP + H2O -> 2-Amino-4-hydroxy-6-(erythro-1,2,3-trihydroxypropyl)dihydropteridine triphosphate + Formate + H+  (cytosol)
   Genes: WP_040275415.1

73. Dihydroneopterin triphosphate pyrophosphatase, EC 3.6.1.67
   2-Amino-4-hydroxy-6-(erythro-1,2,3-trihydroxypropyl)dihydropteridine triphosphate + H2O -> Dihydroneopterin monophosphate + H+ + Diphosphate  (cytosol)
   Genes: WP_040269702.1 or WP_040272386.1 or WP_040274208.1 or WP_040275994.1

74. Dihydroneopterin monophosphate dephosphorylase, EC 3.6.1.-
   Dihydroneopterin monophosphate + H2O -> Dihydroneopterin + Phosphate  (cytosol)
   Genes: WP_040274208.1 or WP_084723103.1

75. Dihydroneopterin aldolase reversible, EC 4.1.2.25
   Dihydroneopterin <-> 6-hydroxymethyl dihydropterin + Glycolaldehyde  (cytosol)
   Genes: WP_084723320.1

76. 6-hydroxymethyl-dihydropterin pyrophosphokinase, EC 2.7.6.3
   6-hydroxymethyl dihydropterin + ATP -> 6-hydroxymethyl-dihydropterin pyrophosphate + AMP + H+  (cytosol)

77. GTP diphosphokinase, EC 2.7.6.5
   ATP + GTP -> AMP + Guanosine 3'-diphosphate 5'-triphosphate + H+  (cytosol)
   Genes: WP_040275618.1

78. Guanosine 3'-diphosphate 5'-triphosphate 3'-diphosphatase, EC 3.1.7.2
   Guanosine 3'-diphosphate 5'-triphosphate + H2O -> GTP + Diphosphate  (cytosol)
   Genes: WP_084723248.1

79. Guanosine-5'-triphosphate,3'-diphosphate diphosphatase, EC 3.6.1.40
   Guanosine 3'-diphosphate 5'-triphosphate + H2O -> H+ + Phosphate + Guanosine 3',5'-bis(diphosphate)  (cytosol)
   Genes: WP_040274622.1

80. Guanosine-3',5'-bis(diphosphate) 3'-diphosphatase, EC 3.1.7.2
   H2O + Guanosine 3',5'-bis(diphosphate) -> GDP + Diphosphate  (cytosol)
   Genes: WP_084723248.1

81. Hydroxymethylpyrimidine kinase (ATP), EC 2.7.1.49
   4-Amino-5-hydroxymethyl-2-methylpyrimidine + ATP -> 4-Amino-2-methyl-5-phosphomethylpyrimidine + ADP + H+  (cytosol)
   Genes: WP_040270794.1 or WP_040272654.1 or WP_084722834.1

82. Phosphomethylpyrimidine kinase, EC 2.7.4.7
   4-Amino-2-methyl-5-phosphomethylpyrimidine + ATP -> 2-Methyl-4-amino-5-hydroxymethylpyrimidine diphosphate + ADP  (cytosol)
   Genes: WP_040272654.1 or WP_084722834.1

83. Isochorismate synthase, EC 5.4.4.2
   Chorismate <-> Isochorismate  (cytosol)
   Genes: WP_040269799.1 or WP_040276498.1

84. Isochorismatase, EC 3.3.2.1
   H2O + Isochorismate -> 2,3-Dihydro-2,3-dihydroxybenzoate + Pyruvate  (cytosol)
   Genes: WP_040269798.1

85. 2,3-dihydro-2,3-dihydroxybenzoate dehydrogenase, EC 1.3.1.28
   2,3-Dihydro-2,3-dihydroxybenzoate + NAD+ <-> 2,3-Dihydroxybenzoate + H+ + NADH  (cytosol)
   Genes: WP_040269801.1 or WP_040270417.1 or WP_040276183.1

86. 2,3-dihydroxybenzoate adenylate synthase, EC 2.7.7.58
   2,3-Dihydroxybenzoate + ATP + H+ -> (2,3-Dihydroxybenzoyl)adenylate + Diphosphate  (cytosol)
   Genes: WP_052809269.1

87. Enterochelin synthase
   3 (2,3-Dihydroxybenzoyl)adenylate + 3 L-seryl-AMP -> 6 AMP + Enterochelin + 9 H+  (cytosol)
   Genes: WP_040271365.1

88. 3-methyl-2-oxobutanoate hydroxymethyltransferase, EC 2.1.2.11
   3-Methyl-2-oxobutanoate + H2O + 5,10-Methylenetetrahydrofolate -> 2-Dehydropantoate + 5,6,7,8-Tetrahydrofolate  (cytosol)
   Genes: WP_040276364.1

89. 2-dehydropantoate 2-reductase, EC 1.1.1.169
   2-Dehydropantoate + H+ + NADPH -> NADP+ + (R)-Pantoate  (cytosol)
   Genes: WP_040270823.1 or WP_040273694.1 or WP_040276804.1

90. NAD diphosphatase, EC 3.6.1.9
   H2O + NAD+ -> AMP + 2 H+ + NMN  (cytosol)
   Genes: WP_040270832.1 or WP_040276815.1

91. NMN nucleosidase, EC 3.2.2.14
   H2O + NMN -> H+ + Nicotinamide + Alpha-D-Ribose 5-phosphate  (cytosol)

92. Nicotinamidase, EC 3.5.1.19
   H2O + Nicotinamide -> Nicotinate + Ammonium  (cytosol)
   Genes: WP_040275806.1

93. NAD kinase, EC 2.7.1.23
   ATP + NAD+ -> ADP + H+ + NADP+  (cytosol)
   Genes: WP_040271826.1

94. NAD synthase (nh3), EC 6.3.1.5
   ATP + Deamino-NAD+ + Ammonium -> AMP + H+ + NAD+ + Diphosphate  (cytosol)
   Genes: WP_084723416.1

95. (L-seryl)adenylate synthase
   ATP + H+ + L-Serine <-> Diphosphate + L-seryl-AMP  (cytosol)
   Genes: WP_052809541.1

96. 5'-deoxyadenosine nuclosidase
   5'-Deoxyadenosine + H2O -> 5'-deoxyribose + Adenine  (cytosol)

97. Biotin synthase
   [2Fe-2S] iron-sulfur cluster + S-Adenosyl-L-methionine + Dethiobiotin -> [2Fe-1S] desulfurated iron-sulfur cluster + Biotin + 5'-Deoxyadenosine + H+ + L-Methionine  (cytosol)

98. ISC [2Fe-2S] regeneration
   [2Fe-1S] desulfurated iron-sulfur cluster + IscS with bound sulfur + IscU scaffold protein -> 4 H+ + IscS sulfur acceptor protein + IscU with bound [2Fe-2S] cluster  (cytosol)
   Genes: WP_040270104.1 and WP_040270837.1

99. ISC Cysteine desulfuration
   L-Cysteine + IscS sulfur acceptor protein -> L-Alanine + IscS with bound sulfur  (cytosol)
   Genes: WP_040270837.1

100. ISC [2Fe-2S] Transfer
   4 H+ + IscU with bound [2Fe-2S] cluster -> [2Fe-2S] iron-sulfur cluster + IscU scaffold protein  (cytosol)
   Genes: (WP_040270104.1 and WP_040270837.1) or (WP_040270104.1 and WP_040276586.1)

101. Coproporphyrinogen oxidase (O2 required), EC 1.3.3.3
   Coproporphyrinogen III + 2 H+ + O2 -> 2 CO2 + 2 H2O + Protoporphyrinogen IX  (cytosol)
   Genes: WP_040273529.1

102. Protoporphyrinogen oxidase (aerobic), EC 1.3.3.4
   1.5 O2 + Protoporphyrinogen IX -> 3 H2O + Protoporphyrin  (cytosol)
   Genes: WP_040275861.1 or WP_052809320.1

103. Ferrochelatase, EC 4.99.1.1
   Fe2+ + Protoporphyrin -> 2 H+ + Protoheme  (cytosol)
   Genes: WP_040270193.1

104. Glutamate-1-semialdehyde aminotransferase, EC 5.4.3.8
   L-Glutamate 1-semialdehyde <-> 5-Amino-4-oxopentanoate  (cytosol)
   Genes: WP_084723002.1

105. Porphobilinogen synthase, EC 4.2.1.24
   2 5-Amino-4-oxopentanoate -> H+ + 2 H2O + Porphobilinogen  (cytosol)
   Genes: WP_040271989.1

106. Hydroxymethylbilane synthase, EC 4.3.1.8
   H2O + 4 Porphobilinogen -> Hydroxymethylbilane + 4 Ammonium  (cytosol)
   Genes: WP_040271992.1

107. Uroporphyrinogen-III synthase, EC 4.2.1.75
   Hydroxymethylbilane -> H2O + Uroporphyrinogen III  (cytosol)
   Genes: WP_040271990.1 or WP_040273772.1

108. Uroporphyrinogen methyltransferase, EC 2.1.1.107
   2 S-Adenosyl-L-methionine + Uroporphyrinogen III -> 2 S-Adenosyl-L-homocysteine + Dihydrosirohydrochlorin + H+  (cytosol)
   Genes: WP_040276840.1 or WP_052810142.1

109. Sirohydrochlorin dehydrogenase (NAD), EC 1.3.1.76
   Dihydrosirohydrochlorin + NAD+ -> H+ + NADH + Sirohydrochlorin  (cytosol)
   Genes: WP_040276840.1 or WP_052810142.1

110. Sirohydrochlorin ferrochelatase, EC 4.99.1.4
   Fe2+ + Sirohydrochlorin -> 3 H+ + Siroheme  (cytosol)
   Genes: WP_040276840.1 or WP_052810142.1

111. SHCHD3
   Dihydrosirohydrochlorin + NAD+ -> H+ + NADH + Sirohydrochlorin 2  (cytosol)
   Genes: WP_052810142.1

112. Uroporphyrinogen decarboxylase (uroporphyrinogen III), EC 4.1.1.37
   4 H+ + Uroporphyrinogen III -> 4 CO2 + Coproporphyrinogen III  (cytosol)
   Genes: WP_084722808.1

113. Glutamyl-tRNA reductase, EC 1.2.1.70
   L-Glutamyl-tRNA(Glu) + H+ + NADPH -> L-Glutamate 1-semialdehyde + NADP+ + TRNA (Glu)  (cytosol)
   Genes: WP_040271993.1

114. Glutamyl-tRNA synthetase, EC 6.1.1.24
   ATP + L-Glutamate + TRNA (Glu) -> AMP + L-Glutamyl-tRNA(Glu) + Diphosphate  (cytosol)
   Genes: WP_084722855.1

Subsystem: Cofactor and Prosthetic Group Biosynthesis